Cell Envelope Biosynthesis in Domibacillus enclensis NIO 1016
Subsystem of EMBL GEMs Domibacillus enclensis NIO 1016, a genome-scale metabolic model of Domibacillus enclensis NIO 1016. It holds 83 reactions and 39 genes.
The model file names no subsystems; reactions are grouped by the subsystem or pathway that their identifiers have in BiGG, VMH, KEGG or MetaCyc, so a group may be only a fragment of its pathway.

1. 3-oxoacyl-[acyl-carrier-protein] reductase (n-C4:0), EC 1.1.1.100
   Acetoacetyl-ACP + H+ + NADPH <-> (3R)-3-Hydroxyacyl-[acyl-carrier protein] + NADP+  (cytosol)
   Genes: WP_045852281.1 or WP_082084554.1

2. 3-hydroxyacyl-[acyl-carrier-protein] dehydratase (n-C4:0), EC 4.2.1.58
   (3R)-3-Hydroxyacyl-[acyl-carrier protein] -> But-2-enoyl-[acyl-carrier protein] + H2O  (cytosol)

3. Enoyl-[acyl-carrier-protein] reductase (NADPH) (n-C4:0), EC 2.3.1.86
   But-2-enoyl-[acyl-carrier protein] + H+ + NADPH -> Butyryl-ACP (n-C4:0ACP) + NADP+  (cytosol)

4. 3-oxoacyl-[acyl-carrier-protein] synthase (n-C6:0), EC 2.3.1.86
   Butyryl-ACP (n-C4:0ACP) + H+ + Malonyl-[acyl-carrier protein] -> 3-Oxohexanoyl-[acyl-carrier protein] + Acyl carrier protein + CO2  (cytosol)
   Genes: WP_045850737.1

5. 3-oxoacyl-[acyl-carrier-protein] reductase (n-C6:0), EC 2.3.1.86
   3-Oxohexanoyl-[acyl-carrier protein] + H+ + NADPH <-> (R)-3-Hydroxyhexanoyl-[acyl-carrier protein] + NADP+  (cytosol)
   Genes: WP_045852281.1 or WP_082084554.1

6. 3-hydroxyacyl-[acyl-carrier-protein] dehydratase (n-C6:0), EC 4.2.1.59
   (R)-3-Hydroxyhexanoyl-[acyl-carrier protein] -> H2O + Trans-Hex-2-enoyl-[acyl-carrier protein]  (cytosol)

7. Enoyl-[acyl-carrier-protein] reductase (NADH) (n-C6:0), EC 2.3.1.-
   H+ + NADH + Trans-Hex-2-enoyl-[acyl-carrier protein] -> Hexanoyl-ACP (n-C6:0ACP) + NAD+  (cytosol)

8. 3-oxoacyl-[acyl-carrier-protein] synthase (n-C8:0), EC 2.3.1.86
   H+ + Hexanoyl-ACP (n-C6:0ACP) + Malonyl-[acyl-carrier protein] -> 3-Oxooctanoyl-[acyl-carrier protein] + Acyl carrier protein + CO2  (cytosol)
   Genes: WP_045850737.1

9. 3-oxoacyl-[acyl-carrier-protein] reductase (n-C8:0), EC 2.3.1.86
   3-Oxooctanoyl-[acyl-carrier protein] + H+ + NADPH <-> (R)-3-Hydroxyoctanoyl-[acyl-carrier protein] + NADP+  (cytosol)
   Genes: WP_045852281.1 or WP_082084554.1

10. Acyl-[acyl-carrier-protein] synthetase (n-C14:0), EC 6.2.1.20
   Acyl carrier protein + ATP + Tetradecanoate (n-C14:0) -> AMP + Myristoyl-ACP (n-C14:0ACP) + Diphosphate  (cytosol)

11. 3-oxoacyl-[acyl-carrier-protein] synthase (n-C16:0), EC 2.3.1.86
   H+ + Malonyl-[acyl-carrier protein] + Myristoyl-ACP (n-C14:0ACP) -> 3-Oxohexadecanoyl-[acyl-carrier protein] + Acyl carrier protein + CO2  (cytosol)
   Genes: WP_045850737.1

12. 3-oxoacyl-[acyl-carrier-protein] reductase (n-C16:0), EC 2.3.1.86
   3-Oxohexadecanoyl-[acyl-carrier protein] + H+ + NADPH <-> R-3-hydroxypalmitoyl-[acyl-carrier protein] + NADP+  (cytosol)
   Genes: WP_045852281.1 or WP_082084554.1

13. 3-hydroxyacyl-[acyl-carrier-protein] dehydratase (n-C16:0), EC 4.2.1.59
   R-3-hydroxypalmitoyl-[acyl-carrier protein] -> H2O + Trans-Hexadec-2-enoyl-[acyl-carrier protein]  (cytosol)

14. Enoyl-[acyl-carrier-protein] reductase (NADH) (n-C16:0), EC 1.3.1.9
   H+ + NADH + Trans-Hexadec-2-enoyl-[acyl-carrier protein] -> NAD+ + Palmitoyl-ACP (n-C16:0ACP)  (cytosol)

15. 3-oxoacyl-[acyl-carrier-protein] synthase (n-C18:0), EC 2.3.1.41
   H+ + Malonyl-[acyl-carrier protein] + Palmitoyl-ACP (n-C16:0ACP) -> 3-Oxooctadecanoyl-[acyl-carrier protein] + Acyl carrier protein + CO2  (cytosol)
   Genes: WP_045850737.1

16. 3-oxoacyl-[acyl-carrier-protein] reductase (n-C18:0), EC 1.1.1.100
   3-Oxooctadecanoyl-[acyl-carrier protein] + H+ + NADPH <-> (R)-3-Hydroxyoctadecanoyl-[acyl-carrier protein] + NADP+  (cytosol)
   Genes: WP_045852281.1 or WP_082084554.1

17. 3-hydroxyacyl-[acyl-carrier-protein] dehydratase (n-C18:0), EC 4.2.1.61
   (R)-3-Hydroxyoctadecanoyl-[acyl-carrier protein] -> H2O + Trans-octadec-2-enoyl-[acyl-carrier protein]  (cytosol)

18. Enoyl-[acyl-carrier-protein] reductase (NADH) (n-C18:0), EC 1.3.1.9
   H+ + NADH + Trans-octadec-2-enoyl-[acyl-carrier protein] -> NAD+ + Octadecanoyl-ACP (n-C18:0ACP)  (cytosol)

19. Acyl-[acyl-carrier-protein] synthetase  (n-C16:0), EC 6.2.1.20
   Acyl carrier protein + ATP + Hexadecanoate (n-C16:0) -> AMP + Palmitoyl-ACP (n-C16:0ACP) + Diphosphate  (cytosol)

20. Acyl-[acyl-carrier-protein] synthetase  (n-C16:1)
   Acyl carrier protein + ATP + Hexadecenoate (n-C16:1) -> AMP + Cis-hexadec-9-enoyl-[acyl-carrier protein] (n-C16:1) + Diphosphate  (cytosol)

21. 3-oxoacyl-[acyl-carrier-protein] synthase (n-C18:1), EC 2.3.1.179
   H+ + Cis-hexadec-9-enoyl-[acyl-carrier protein] (n-C16:1) + Malonyl-[acyl-carrier protein] -> 3-oxo-cis-vacc-11-enoyl-[acyl-carrier protein] + Acyl carrier protein + CO2  (cytosol)
   Genes: WP_045850737.1

22. 3-oxoacyl-[acyl-carrier-protein] reductase (n-C18:1), EC 1.1.1.100
   3-oxo-cis-vacc-11-enoyl-[acyl-carrier protein] + H+ + NADPH -> (R)-3-hydroxy-cis-vacc-11-enoyl-[acyl-carrier protein] + NADP+  (cytosol)
   Genes: WP_045852281.1 or WP_082084554.1

23. 3-hydroxyacyl-[acyl-carrier-protein] dehydratase (n-C18:1), EC 4.2.1.61
   (R)-3-hydroxy-cis-vacc-11-enoyl-[acyl-carrier protein] -> H2O + Trans-3-cis-11-vacceoyl-[acyl-carrier protein]  (cytosol)

24. Enoyl-[acyl-carrier-protein] reductase (NADH) (n-C18:1), EC 1.3.1.9
   H+ + NADH + Trans-3-cis-11-vacceoyl-[acyl-carrier protein] -> NAD+ + Cis-octadec-11-enoyl-[acyl-carrier protein] (n-C18:1)  (cytosol)

25. Acyl-[acyl-carrier-protein] synthetase  (n-C18:1)
   Acyl carrier protein + ATP + Octadecenoate (n-C18:1) -> AMP + Cis-octadec-11-enoyl-[acyl-carrier protein] (n-C18:1) + Diphosphate  (cytosol)

26. Acyl-[acyl-carrier-protein] synthetase  (n-C12:0), EC 6.2.1.
   Acyl carrier protein + ATP + Dodecanoate (n-C12:0) -> AMP + Dodecanoyl-ACP (n-C12:0ACP) + Diphosphate  (cytosol)

27. 3-oxoacyl-[acyl-carrier-protein] synthase (n-C14:0), EC 2.3.1.86
   Dodecanoyl-ACP (n-C12:0ACP) + H+ + Malonyl-[acyl-carrier protein] -> 3-Oxotetradecanoyl-[acyl-carrier protein] + Acyl carrier protein + CO2  (cytosol)
   Genes: WP_045850737.1

28. 3-oxoacyl-[acyl-carrier-protein] reductase (n-C14:0), EC 2.3.1.86
   3-Oxotetradecanoyl-[acyl-carrier protein] + H+ + NADPH <-> (R)-3-Hydroxytetradecanoyl-[acyl-carrier protein] + NADP+  (cytosol)
   Genes: WP_045852281.1 or WP_082084554.1

29. 3-hydroxyacyl-[acyl-carrier-protein] dehydratase (n-C14:0), EC 4.2.1.59
   (R)-3-Hydroxytetradecanoyl-[acyl-carrier protein] -> H2O + Trans-Tetradec-2-enoyl-[acyl-carrier protein]  (cytosol)

30. Enoyl-[acyl-carrier-protein] reductase (NADPH) (n-C14:0), EC 2.3.1.86
   H+ + NADPH + Trans-Tetradec-2-enoyl-[acyl-carrier protein] -> Myristoyl-ACP (n-C14:0ACP) + NADP+  (cytosol)

31. Acyl-[acyl-carrier-protein] synthetase  (n-C10:0), EC 6.2.1.20
   Acyl carrier protein + ATP + Decanoate (n-C10:0) -> AMP + Decanoyl-ACP (n-C10:0ACP) + Diphosphate  (cytosol)

32. 3-oxoacyl-[acyl-carrier-protein] synthase (n-C12:0), EC 2.3.1.86
   Decanoyl-ACP (n-C10:0ACP) + H+ + Malonyl-[acyl-carrier protein] -> 3-Oxododecanoyl-[acyl-carrier protein] + Acyl carrier protein + CO2  (cytosol)
   Genes: WP_045850737.1

33. 3-oxoacyl-[acyl-carrier-protein] reductase (n-C12:0), EC 2.3.1.86
   3-Oxododecanoyl-[acyl-carrier protein] + H+ + NADPH <-> (R)-3-Hydroxydodecanoyl-[acyl-carrier protein] + NADP+  (cytosol)
   Genes: WP_045852281.1 or WP_082084554.1

34. Acyl-[acyl-carrier-protein] synthetase  (n-C8:0), EC 6.2.1.
   Acyl carrier protein + ATP + Octanoate (n-C8:0) -> AMP + Octanoyl-ACP (n-C8:0ACP) + Diphosphate  (cytosol)

35. 3-oxoacyl-[acyl-carrier-protein] synthase (n-C10:0), EC 2.3.1.86
   H+ + Malonyl-[acyl-carrier protein] + Octanoyl-ACP (n-C8:0ACP) -> 3-Oxodecanoyl-[acyl-carrier protein] + Acyl carrier protein + CO2  (cytosol)
   Genes: WP_045850737.1

36. 3-oxoacyl-[acyl-carrier-protein] reductase (n-C10:0), EC 2.3.1.86
   3-Oxodecanoyl-[acyl-carrier protein] + H+ + NADPH <-> (R)-3-Hydroxydecanoyl-[acyl-carrier protein] + NADP+  (cytosol)
   Genes: WP_045852281.1 or WP_082084554.1

37. D-alanine-D-alanine ligase (reversible), EC 6.3.2.4
   2 D-Alanine + ATP <-> ADP + D-Alanyl-D-alanine + H+ + Phosphate  (cytosol)
   Genes: WP_045850171.1 or WP_045852174.1

38. UDP-N-acetylmuramoyl-L-alanyl-D-glutamyl-meso-2,6-diaminopimeloyl-D-alanyl-D-alanine synthetase, EC 6.3.2.10
   D-Alanyl-D-alanine + ATP + UDP-N-acetylmuramoyl-L-alanyl-D-gamma-glutamyl-meso-2,6-diaminopimelate -> ADP + H+ + Phosphate + UDP-N-acetylmuramoyl-L-alanyl-D-glutamyl-meso-2,6-diaminopimeloyl-D-alanyl-D-alanine  (cytosol)
   Genes: WP_045852175.1 or WP_045852627.1 or WP_076496275.1

39. Phospho-N-acetylmuramoyl-pentapeptide-transferase (meso-2,6-diaminopimelate), EC 2.7.8.13
   Undecaprenyl phosphate + UDP-N-acetylmuramoyl-L-alanyl-D-glutamyl-meso-2,6-diaminopimeloyl-D-alanyl-D-alanine -> Undecaprenyl-diphospho-N-acetylmuramoyl-L-alanyl-D-glutamyl-meso-2,6-diaminopimeloyl-D-alanyl-D-alanine + UMP  (cytosol)
   Genes: WP_045850174.1

40. UDP-N-acetylglucosamine-N-acetylmuramyl-(pentapeptide)pyrophosphoryl-undecaprenol N-acetylglucosamine transferase, EC 2.4.1.227
   UDP-N-acetyl-D-glucosamine + Undecaprenyl-diphospho-N-acetylmuramoyl-L-alanyl-D-glutamyl-meso-2,6-diaminopimeloyl-D-alanyl-D-alanine -> H+ + Undecaprenyl-diphospho-N-acetylmuramoyl-(N-acetylglucosamine)-L-ala-D-glu-meso-2,6-diaminopimeloyl-D-ala-D-ala + UDP  (cytosol)
   Genes: WP_045850172.1 or WP_045852170.1

41. PBP substrate translocator
   Undecaprenyl-diphospho-N-acetylmuramoyl-(N-acetylglucosamine)-L-ala-D-glu-meso-2,6-diaminopimeloyl-D-ala-D-ala [cytosol] <-> Undecaprenyl-diphospho-N-acetylmuramoyl-(N-acetylglucosamine)-L-ala-D-glu-meso-2,6-diaminopimeloyl-D-ala-D-ala [extracellular space]

42. Murein polymerizing transglycosylase 2 (three linked units)
   Two linked disacharide pentapeptide murein units (uncrosslinked, middle of chain) + Undecaprenyl-diphospho-N-acetylmuramoyl-(N-acetylglucosamine)-L-ala-D-glu-meso-2,6-diaminopimeloyl-D-ala-D-ala -> H+ + Three linked disacharide pentapeptide murein units (uncrosslinked, middle of chain) + Undecaprenyl diphosphate  (extracellular space)
   Genes: WP_045852464.1

43. Murein crosslinking transpeptidase 1A:(A2pm->D-ala) (periplasm)
   Three linked disacharide pentapeptide murein units (uncrosslinked, middle of chain) -> 2 D-Alanine + Three disacharide linked murein units (pentapeptide crosslinked tetrapeptide (A2pm->D-ala) tetrapeptide corsslinked tetrapeptide (A2pm->D-ala)) (middle of chain)  (extracellular space)
   Genes: WP_045852464.1

44. Murein D,D-carboxypeptidase (murein5px4px4p) (periplasm), EC 3.4.16.4
   H2O + Three disacharide linked murein units (pentapeptide crosslinked tetrapeptide (A2pm->D-ala) tetrapeptide corsslinked tetrapeptide (A2pm->D-ala)) (middle of chain) -> D-Alanine + Three disacharide linked murein units (tetrapeptide crosslinked tetrapeptide (A2pm->D-ala) & tetrapeptide corsslinked tetrapeptide (A2pm->D-ala)) (middle of chain)  (extracellular space)
   Genes: WP_052698318.1

45. Undecaprenyl-diphosphatase (periplasm)
   H2O + Undecaprenyl diphosphate -> H+ + Phosphate + Undecaprenyl phosphate  (extracellular space)
   Genes: WP_045850619.1

46. Murein polymerizing transglycosylase
   2 Undecaprenyl-diphospho-N-acetylmuramoyl-(N-acetylglucosamine)-L-ala-D-glu-meso-2,6-diaminopimeloyl-D-ala-D-ala -> 2 H+ + Two linked disacharide pentapeptide murein units (uncrosslinked, middle of chain) + 2 Undecaprenyl diphosphate  (extracellular space)
   Genes: WP_045852464.1

47. Murein crosslinking transpeptidase 1A:(A2pm->D-ala) (periplasm)
   Two linked disacharide pentapeptide murein units (uncrosslinked, middle of chain) -> D-Alanine + Two disacharide linked murein units, pentapeptide crosslinked tetrapeptide (A2pm->D-ala) (middle of chain)  (extracellular space)
   Genes: WP_045852464.1

48. Murein D,D-carboxypeptidase (murein5px4p) (periplasm), EC 3.4.16.4
   H2O + Two disacharide linked murein units, pentapeptide crosslinked tetrapeptide (A2pm->D-ala) (middle of chain) -> D-Alanine + Two disacharide linked murein units, tetrapeptide corsslinked tetrapeptide (A2pm->D-ala) (middle of chain)  (extracellular space)
   Genes: WP_052698318.1

49. Murein crosslinking transpeptidase 1B:(A2pm->A2pm) (periplasm)
   Two linked disacharide pentapeptide murein units (uncrosslinked, middle of chain) -> D-Alanyl-D-alanine + Two disacharide linked murein units, pentapeptide corsslinked tripeptide (A2pm->A2pm) (middle of chain)  (extracellular space)
   Genes: WP_045852464.1

50. Murein D,D-carboxypeptidase (murein5p5p) (periplasm), EC 3.4.16.4
   H2O + Two linked disacharide pentapeptide murein units (uncrosslinked, middle of chain) -> D-Alanine + Two linked disacharide pentapeptide and tetrapeptide murein units (uncrosslinked, middle of chain)  (extracellular space)
   Genes: WP_052698318.1

51. Murein D,D-carboxypeptidase (murein5p4p) (periplasm), EC 3.4.16.4
   H2O + Two linked disacharide pentapeptide and tetrapeptide murein units (uncrosslinked, middle of chain) -> D-Alanine + Two linked disacharide tetrapeptide murein units (uncrosslinked, middle of chain)  (extracellular space)
   Genes: WP_052698318.1

52. Ethanolamine ammonia-lyase, EC 4.3.1.7
   Ethanolamine -> Acetaldehyde + Ammonium  (cytosol)
   Genes: WP_045848990.1 and WP_045849054.1

53. Fatty-acid-CoA thioesterase (decanoate), EC 3.1.2.2
   Decanoyl-CoA (n-C10:0CoA) + H2O -> CoA + Decanoate (n-C10:0) + H+  (cytosol)

54. Fatty-acid-CoA thioesterase (dodecanoate), EC 3.1.2.2
   Dodecanoyl-CoA (n-C12:0CoA) + H2O -> CoA + Dodecanoate (n-C12:0) + H+  (cytosol)

55. Fatty-acid-CoA thioesterase (octadecenoate)
   H2O + Octadecenoyl-CoA (n-C18:1CoA) -> CoA + H+ + Octadecenoate (n-C18:1)  (cytosol)

56. Fatty-acid-CoA thioesterase (octanoate)
   H2O + Octanoyl-CoA (n-C8:0CoA) -> CoA + H+ + Octanoate (n-C8:0)  (cytosol)

57. Fatty-acid-CoA ligase (tetradecanoate transport via vectoral Co-A coupling)
   ATP [cytosol] + CoA [cytosol] + H+ [periplasm] + Tetradecanoate (n-C14:0) [periplasm] -> AMP [cytosol] + H+ [cytosol] + Diphosphate [cytosol] + Tetradecanoyl-CoA (n-C14:0CoA) [cytosol]
   Genes: WP_045849443.1 or WP_052698513.1

58. Fatty-acid-CoA thioesterase (tetradecanoate), EC 3.1.2.2
   H2O + Tetradecanoyl-CoA (n-C14:0CoA) -> CoA + H+ + Tetradecanoate (n-C14:0)  (cytosol)
   Genes: WP_045851352.1

59. Fatty-acid-CoA ligase (tetradecenoate transport via vectoral Co-A coupling)
   ATP [cytosol] + CoA [cytosol] + H+ [periplasm] + Tetradecenoate (n-C14:1) [periplasm] -> AMP [cytosol] + H+ [cytosol] + Diphosphate [cytosol] + Tetradecenoyl-CoA (n-C14:1CoA) [cytosol]
   Genes: WP_045849443.1 or WP_052698513.1

60. Fatty-acid-CoA thioesterase (tetradecenoate)
   H2O + Tetradecenoyl-CoA (n-C14:1CoA) -> CoA + H+ + Tetradecenoate (n-C14:1)  (cytosol)

61. Fatty-acid-CoA ligase (hexadecanoate transport via vectoral Co-A coupling)
   ATP [cytosol] + CoA [cytosol] + H+ [periplasm] + Hexadecanoate (n-C16:0) [periplasm] -> AMP [cytosol] + H+ [cytosol] + Palmitoyl-CoA (n-C16:0CoA) [cytosol] + Diphosphate [cytosol]
   Genes: WP_045849443.1 or WP_052698513.1

62. Fatty-acid-CoA thioesterase (hexadecanoate), EC 3.1.2.22
   H2O + Palmitoyl-CoA (n-C16:0CoA) -> CoA + H+ + Hexadecanoate (n-C16:0)  (cytosol)
   Genes: WP_045851352.1

63. Fatty-acid-CoA ligase (hexadecenoate transport via vectoral Co-A coupling)
   ATP [cytosol] + CoA [cytosol] + H+ [periplasm] + Hexadecenoate (n-C16:1) [periplasm] -> AMP [cytosol] + H+ [cytosol] + Hexadecenoyl-CoA (n-C16:1CoA) [cytosol] + Diphosphate [cytosol]
   Genes: WP_045849443.1 or WP_052698513.1

64. Fatty-acid-CoA thioesterase (hexadecenoate)
   H2O + Hexadecenoyl-CoA (n-C16:1CoA) -> CoA + H+ + Hexadecenoate (n-C16:1)  (cytosol)
   Genes: WP_045851352.1

65. Fatty-acid-CoA ligase (octadecanoate transport via vectoral Co-A coupling)
   ATP [cytosol] + CoA [cytosol] + H+ [periplasm] + Octadecanoate (n-C18:0) [periplasm] -> AMP [cytosol] + H+ [cytosol] + Diphosphate [cytosol] + Stearoyl-CoA (n-C18:0CoA) [cytosol]
   Genes: WP_045849443.1 or WP_052698513.1

66. Fatty-acid-CoA ligase (hexanoate transport via vectoral Co-A coupling)
   ATP [cytosol] + CoA [cytosol] + H+ [periplasm] + Hexanoate (n-C6:0) [periplasm] -> AMP [cytosol] + H+ [cytosol] + Hexanoyl-CoA (n-C6:0CoA) [cytosol] + Diphosphate [cytosol]
   Genes: WP_045849443.1 or WP_052698513.1

67. Glucosamine-1-phosphate N-acetyltransferase, EC 2.3.1.157
   Acetyl-CoA + D-Glucosamine 1-phosphate -> N-Acetyl-D-glucosamine 1-phosphate + CoA + H+  (cytosol)
   Genes: WP_045850859.1

68. UDP-N-acetylglucosamine diphosphorylase, EC 2.7.7.23
   N-Acetyl-D-glucosamine 1-phosphate + H+ + UTP -> Diphosphate + UDP-N-acetyl-D-glucosamine  (cytosol)
   Genes: WP_045850859.1

69. UDP-N-acetylglucosamine 1-carboxyvinyltransferase, EC 2.5.1.7
   Phosphoenolpyruvate + UDP-N-acetyl-D-glucosamine -> Phosphate + UDP-N-acetyl-3-O-(1-carboxyvinyl)-D-glucosamine  (cytosol)
   Genes: WP_045852002.1 or WP_045852560.1

70. UDP-N-acetylenolpyruvoylglucosamine reductase, EC 1.3.1.98
   H+ + NADPH + UDP-N-acetyl-3-O-(1-carboxyvinyl)-D-glucosamine -> NADP+ + UDP-N-acetylmuramate  (cytosol)
   Genes: WP_045850301.1

71. UDP-N-acetylmuramoyl-L-alanine synthetase, EC 6.3.2.8
   L-Alanine + ATP + UDP-N-acetylmuramate -> ADP + H+ + Phosphate + UDP-N-acetylmuramoyl-L-alanine  (cytosol)
   Genes: WP_045851702.1

72. UDP-N-acetylmuramoyl-L-alanyl-D-glutamate synthetase, EC 6.3.2.9
   ATP + D-Glutamate + UDP-N-acetylmuramoyl-L-alanine -> ADP + H+ + Phosphate + UDP-N-acetylmuramoyl-L-alanyl-D-glutamate  (cytosol)
   Genes: WP_045850173.1

73. UDP-N-acetylmuramoyl-L-alanyl-D-glutamyl-meso-2,6-diaminopimelate synthetase, EC 6.3.2.13
   Meso-2,6-Diaminoheptanedioate + ATP + UDP-N-acetylmuramoyl-L-alanyl-D-glutamate -> ADP + H+ + Phosphate + UDP-N-acetylmuramoyl-L-alanyl-D-gamma-glutamyl-meso-2,6-diaminopimelate  (cytosol)
   Genes: WP_045850180.1 or WP_045852030.1

74. UTP-glucose-1-phosphate uridylyltransferase (irreversible), EC 2.7.7.9
   D-Glucose 1-phosphate + H+ + UTP -> Diphosphate + UDPglucose  (cytosol)
   Genes: WP_045849203.1 or WP_045849366.1 or WP_045850726.1

75. UDPglucose 6-dehydrogenase, EC 1.1.1.22
   H2O + 2 NAD+ + UDPglucose -> 3 H+ + 2 NADH + UDP-D-glucuronate  (cytosol)
   Genes: WP_045849377.1

76. Glutamine-fructose-6-phosphate transaminase, EC 2.6.1.16
   D-Fructose 6-phosphate + L-Glutamine -> D-Glucosamine 6-phosphate + L-Glutamate  (cytosol)
   Genes: WP_045852200.1

77. Phosphoglucosamine mutase, EC 5.4.2.10
   D-Glucosamine 1-phosphate <-> D-Glucosamine 6-phosphate  (cytosol)
   Genes: WP_045852199.1

78. Glutamate racemase, EC 5.1.1.3
   D-Glutamate <-> L-Glutamate  (cytosol)
   Genes: WP_045851745.1

79. Murein D,D-carboxypeptidase (murein5p3p) (periplasm), EC 3.4.16.4
   H2O + Two linked disacharide pentapeptide and tripeptide murein units (uncrosslinked, middle of chain) -> D-Alanine + Two linked disacharide tetrapeptide and tripeptide murein units (uncrosslinked, middle of chain)  (extracellular space)
   Genes: WP_052698318.1

80. Myo-inositol 1-phosphatase, EC 3.1.3.25
   H2O + 1D-myo-Inositol 1-phosphate -> Myo-Inositol + Phosphate  (cytosol)
   Genes: WP_045851485.1 or WP_052698524.1

81. Undecaprenyl-diphosphatase
   H2O + Undecaprenyl diphosphate -> H+ + Phosphate + Undecaprenyl phosphate  (cytosol)
   Genes: WP_045850440.1 or WP_045850619.1

82. GDP-mannose phyrophosphatase, EC 3.6.1.21
   GDP-D-mannose + H2O -> GMP + 2 H+ + D-Mannose 1-phosphate  (cytosol)

83. Mannose-1-phosphate guanylyltransferase (GDP), EC 2.7.7.22
   GDP + H+ + D-Mannose 1-phosphate -> GDP-D-mannose + Phosphate  (cytosol)
   Genes: WP_045849378.1 or WP_052698454.1

Genes: WP_045852281.1, WP_082084554.1, WP_045850737.1, WP_045850171.1, WP_045852174.1, WP_045848990.1, WP_045849054.1, WP_045851352.1, WP_045849443.1, WP_052698513.1, WP_045850859.1, WP_045849203.1, WP_045849366.1, WP_045850726.1, WP_045852200.1, WP_045851745.1, WP_045849378.1, WP_052698454.1, WP_045852464.1, WP_052698318.1, WP_045851485.1, WP_052698524.1, WP_045850174.1, WP_045852199.1, WP_045850180.1, WP_045852030.1, WP_045852002.1, WP_045852560.1, WP_045850172.1, WP_045852170.1, WP_045850173.1, WP_045851702.1, WP_045850301.1, WP_045850440.1, WP_045850619.1, WP_045849377.1, WP_045852175.1, WP_045852627.1, WP_076496275.1